# Carbohydrate metabolism > nucleotide sugar biosynthesis > GDP-L-fucose biosynthesis > salvage biosynthesis > bifunctional L-fucokinase and GDP-L-fucose pyrophosphorylase

Organism: Salvia bowleyana
Source: MapMan bin assignment (PLAZA 5.0)

Genes assigned to this bin (1):
- SalBow3G3533

Identifier: 3.13.2.2.1
Parent bin: Carbohydrate metabolism > nucleotide sugar biosynthesis > GDP-L-fucose biosynthesis > salvage biosynthesis
